L-homocysteine biosynthesis in Halosimplex rubrum

Class: Amino-acid biosynthesis. Proteins placed by automatic annotation (unreviewed entries).

Sub-pathway: L-homocysteine from S-adenosyl-L-homocysteine
Step 1 of 1: adenosylhomocysteinase (EC 3.13.2.1). Genes: ahcY (HZS55_03895, A0A7D5P8S3)
  S-adenosyl-L-homocysteine + H2O = L-homocysteine + adenosine [RHEA:21708]
